Polyketide sugar unit biosynthesis - Leptospira borgpetersenii L550
KEGG pathway lbl00523
Organism: Leptospira borgpetersenii L550 (Prokaryotes > Bacteria > Spirochaetota > Leptospira)
Projected from a reference pathway through KEGG orthologs, so not all of it need apply to this organism.
Class: Metabolism > Metabolism of terpenoids and polyketides

dTDP-L-Rha biosynthesis, Glc-1P => dTDP-L-Rha (module M00793, complete in this genome)
(1) D-Glucose 1-phosphate => dTDP-glucose. dTTP + D-Glucose 1-phosphate <=> Diphosphate + dTDP-glucose (R02328, EC 2.7.7.24). Catalysed by glucose-1-phosphate thymidylyltransferase: rmlA (LBL_1238), LBL_2708.
(2) dTDP-glucose => dTDP-4-oxo-6-deoxy-D-glucose. dTDP-glucose <=> dTDP-4-oxo-6-deoxy-D-glucose + H2O (R06513, EC 4.2.1.46). Catalysed by dTDP-glucose 4,6-dehydratase: rmlB (LBL_1237).
(3) dTDP-4-oxo-6-deoxy-D-glucose <=> dTDP-4-dehydro-beta-L-rhamnose (R06514, EC 5.1.3.13). Catalysed by dTDP-4-dehydrorhamnose 3,5-epimerase: rmlC (LBL_1235).
(4) dTDP-4-dehydro-beta-L-rhamnose => dTDP-L-rhamnose. dTDP-L-rhamnose + NADP+ <=> dTDP-4-dehydro-beta-L-rhamnose + NADPH + H+ (R02777, EC 1.1.1.133). Catalysed by dTDP-4-dehydrorhamnose reductase: rmlD (LBL_1236), LBL_1217.

Compounds on the reference map, across all species
D-Glucose 1-phosphate; dTDP-4-dehydro-beta-L-rhamnose; dTDP-glucose; dTDP-6-deoxy-beta-L-talose; dTDP-L-rhamnose; dTDP-4-amino-4,6-dideoxy-D-glucose; dTDP-D-glucuronate; dTDP-3,4-dioxo-2,6-dideoxy-D-glucose; dTDP-D-fucose; dTDP-4-dimethylamino-4,6-dideoxy-5-C-methyl-D-allose; dTDP-4-oxo-5-C-methyl-L-rhamnose; dTDP-4-amino-4,6-dideoxy-5-C-methyl-D-allose; dTDP-4-oxo-6-deoxy-D-glucose; dTDP-3-oxo-6-deoxy-D-glucose; dTDP-3-oxo-4,6-dideoxy-D-glucose; dTDP-3-amino-3,4,6-trideoxy-D-glucose; dTDP-D-desosamine; dTDP-6-deoxy-D-allose; dTDP-3-methyl-4-oxo-2,6-dideoxy-L-allose; dTDP-L-mycarose; Maltol; dTDP-L-megosamine; dTDP-L-olivose; dTDP-L-oleandrose; dTDP-4-oxo-2,6-dideoxy-D-glucose; dTDP-3-amino-3,6-dideoxy-D-glucose; dTDP-4-oxo-6-deoxy-D-allose; dTDP-4-oxo-2,6-dideoxy-L-mannose; dTDP-4-oxo-2,6-dideoxy-D-allose; dTDP-D-mycaminose; dTDP-3-amino-2,3,6-trideoxy-4-keto-D-glucose; dTDP-5-dimethyl-L-lyxose; dTDP-3-oxo-2,6-dideoxy-D-glucose; dTDP-2,6-dideoxy-D-kanosamine; dTDP-D-angolosamine; dTDP-4-oxo-2,3,6-trideoxy-D-glucose; dTDP-4-amino-2,3,4,6-tetradeoxy-D-glucose; dTDP-D-forosamine; dTDP-3-methyl-4-oxo-2,6-dideoxy-D-glucose; dTDP-3-amino-3,6-dideoxy-alpha-D-galactopyranose; dTDP-3-dimethylamino-3,6-dideoxy-alpha-D-galactopyranose; dTDP-3-dehydro-6-deoxy-alpha-D-galactopyranose; dTDP-3-acetamido-3,6-dideoxy-alpha-D-galactopyranose; dTDP-alpha-D-fucofuranose; dTDP-3-O-methyl-4-oxo-2,6-dideoxy-L-mannose; dTDP-3-N,N-dimethylamino-2,3,6-trideoxy-4-keto-D-glucose; dTDP-3-N,N-dimethylamino-4-oxo-2,3,6-trideoxy-L-allose; dTDP-4-hydroxyamino-4,6-dideoxy-alpha-D-glucose; dTDP-4-deoxy-4-thio-alpha-D-digitoxose; dTDP-3-O-methyl-beta-L-rhamnose; dTDP-4-oxo-alpha-D-xylose; dTDP-4-oxo-2-deoxy-alpha-D-pentos-2-ene; dTDP-4-oxo-2-deoxy-beta-L-xylose; dTDP-4-amino-2,4-dideoxy-beta-L-xylose; dTDP-4-methylamino-2,4-dideoxy-beta-L-xylose; dTDP-4-ethylamino-3-O-methyl-2,4-dideoxy-L-threo-pentopyranose; dTDP-3-methyl-4-oxo-alpha-D-ribopyranose; dTDP-madurosamine

Modules complete in this genome
dTDP-L-Rha biosynthesis, Glc-1P => dTDP-L-Rha (M00793)

Related pathways
Novobiocin biosynthesis; Amino sugar and nucleotide sugar metabolism; Streptomycin biosynthesis
